Organism: Thermomonospora umbrina. Proteins placed by automatic annotation (unreviewed entries).

Member: apolipoprotein N-acyltransferase (EC 2.3.1.269). Genes: lnt (DFJ69_0812, A0A3D9SS25), lnt (DFJ69_6515, A0A3D9SZA9)
  N-terminal S-1,2-diacyl-sn-glyceryl-L-cysteinyl-[lipoprotein] + a glycerophospholipid = N-acyl-S-1,2-diacyl-sn-glyceryl-L-cysteinyl-[lipoprotein] + a 2-acyl-sn-glycero-3-phospholipid + H(+) [RHEA:48228]

Pathway: lipoprotein biosynthesis (N-acyl transfer) (protein modification) in Thermomonospora umbrina.
